(R)-pantothenate biosynthesis in Leptospira terpstrae serovar Hualin str. LT 11-33 = ATCC 700639

Class: Cofactor biosynthesis. Proteins placed by automatic annotation (unreviewed entries).

Sub-pathway: (R)-pantoate from 3-methyl-2-oxobutanoate
Step 1 of 2: 3-methyl-2-oxobutanoate hydroxymethyltransferase (EC 2.1.2.11). Genes: panB (LEP1GSC203_3027, N1VVS7)
  (6R)-5,10-methylene-5,6,7,8-tetrahydrofolate + 3-methyl-2-oxobutanoate + H2O = 2-dehydropantoate + (6S)-5,6,7,8-tetrahydrofolate [RHEA:11824]

Sub-pathway: beta-alanine from L-aspartate
Step 1 of 1: aspartate 1-decarboxylase (EC 4.1.1.11). Genes: panD (LEP1GSC203_1019, N1VXQ7)
  L-aspartate + H(+) = beta-alanine + CO2 [RHEA:19497]

Sub-pathway: (R)-pantothenate from (R)-pantoate and beta-alanine
Step 1 of 1: pantoate--beta-alanine ligase (AMP-forming) (EC 6.3.2.1). Genes: panC (LEP1GSC203_1450, N1W034)
  (R)-pantoate + beta-alanine + ATP = (R)-pantothenate + AMP + diphosphate + H(+) [RHEA:10912]
